Valine, leucine, and isoleucine metabolism in Acinetobacter larvae BRTC 1
Subsystem of EMBL GEMs Acinetobacter larvae BRTC 1, a genome-scale metabolic model of Acinetobacter larvae BRTC 1. It holds 18 reactions and 16 genes.
The model file names no subsystems; reactions are grouped by the subsystem or pathway that their identifiers have in BiGG, VMH, KEGG or MetaCyc, so a group may be only a fragment of its pathway.

reaction | equation | compartment | EC | gene rule | PMID
3-hydroxyisobutyryl-CoA hydrolase | H2O + (S)-3-Hydroxyisobutyryl-CoA → CoA + H+ + 3-Hydroxy-2-methylpropanoate | cytosol | 3.1.2.4 | WP_067557028.1 | -
3-hydroxyisobutyrate dehydrogenase | NAD+ + 3-Hydroxy-2-methylpropanoate → H+ + NADH + (S)-Methylmalonate semialdehyde | cytosol | 1.1.1.35 | WP_067553764.1 | -
Acetolactate synthase | H+ + 2 Pyruvate → (S)-2-Acetolactate + CO2 | cytosol | 2.2.1.6 | WP_067557140.1 and WP_067557142.1 | -
Ketol-acid reductoisomerase (2,3-dihydroxy-3-methylbutanoate) | (R)-2,3-Dihydroxy-3-methylbutanoate + NADP+ ⇌ (S)-2-Acetolactate + H+ + NADPH | cytosol | 1.1.1.86 | WP_067557134.1 | -
Acyl CoA dehydrogenase  isobutyryl CoA | O2 + 2 Isobutyryl-CoA → 2 H2O + 2 2-Methylprop-2-enoyl-CoA | cytosol | 1.3.99.2 | WP_081408634.1 | -
Dihydroxy-acid dehydratase (2,3-dihydroxy-3-methylbutanoate) | (R)-2,3-Dihydroxy-3-methylbutanoate → 3-Methyl-2-oxobutanoate + H2O | cytosol | 4.2.1.9 | WP_071890055.1 | -
2-isopropylmalate synthase | 3-Methyl-2-oxobutanoate + Acetyl-CoA + H2O → 3-Carboxy-3-hydroxy-4-methylpentanoate + CoA + H+ | cytosol | 2.3.3.13 | WP_067557703.1 or WP_067559578.1 | -
2-isopropylmalate hydratase | 2-Isopropylmaleate + H2O ⇌ 3-Carboxy-3-hydroxy-4-methylpentanoate | cytosol | 4.2.1.33 | WP_067551797.1 and WP_067551800.1 | -
Valine transaminase | 2-Oxoglutarate + L-Valine ⇌ 3-Methyl-2-oxobutanoate + L-Glutamate | cytosol | 2.6.1.6 | WP_067552541.1 | -
Isoleucine transaminase | 2-Oxoglutarate + L-Isoleucine ⇌ (S)-3-Methyl-2-oxopentanoate + L-Glutamate | cytosol | 2.6.1.42 | WP_067552541.1 | -
Leucine transaminase (irreversible) | 4-Methyl-2-oxopentanoate + L-Glutamate → 2-Oxoglutarate + L-Leucine | cytosol | 2.6.1.67 | WP_067552541.1 or WP_067558638.1 | -
3-isopropylmalate dehydrogenase | 3-Carboxy-2-hydroxy-4-methylpentanoate + NAD+ → 3-Carboxy-4-methyl-2-oxopentanoate + H+ + NADH | cytosol | 1.1.1.85 | WP_067551806.1 | -
2-Oxo-4-methyl-3-carboxypentanoate decarboxylation | 3-Carboxy-4-methyl-2-oxopentanoate + H+ → 4-Methyl-2-oxopentanoate + CO2 | cytosol | 1.1.1.85 | none (spontaneous) | -
3-isopropylmalate dehydratase | 3-Carboxy-2-hydroxy-4-methylpentanoate ⇌ 2-Isopropylmaleate + H2O | cytosol | 4.2.1.33 | WP_067551797.1 and WP_067551800.1 | -
L-threonine deaminase | L-Threonine → 2-Oxobutanoate + Ammonium | cytosol | 4.3.1.19 | WP_067555121.1 or WP_067556438.1 | -
2-aceto-2-hydroxybutanoate synthase | 2-Oxobutanoate + H+ + Pyruvate → (S)-2-Aceto-2-hydroxybutanoate + CO2 | cytosol | 2.2.1.6 | WP_067557140.1 and WP_067557142.1 | -
Ketol-acid reductoisomerase (2-Acetolactate) | (S)-2-Aceto-2-hydroxybutanoate + H+ + NADPH ⇌ (R)-2,3-Dihydroxy-3-methylpentanoate + NADP+ | cytosol | 1.1.1.86 | WP_067557134.1 | -
Dihydroxy-acid dehydratase (2,3-dihydroxy-3-methylpentanoate) | (R)-2,3-Dihydroxy-3-methylpentanoate → (S)-3-Methyl-2-oxopentanoate + H2O | cytosol | 4.2.1.9 | WP_071890055.1 | -

Genes: WP_067557028.1, WP_067557140.1, WP_067557142.1, WP_081408634.1, WP_071890055.1, WP_067553764.1, WP_067552541.1, WP_067551806.1, WP_067551797.1, WP_067551800.1, WP_067557703.1, WP_067559578.1, WP_067557134.1, WP_067558638.1, WP_067555121.1, WP_067556438.1